AGORA2 Bacteroides cellulosilyticus ERR2230100: Ubiquinone and other terpenoid-quinone biosynthesis
Organism: Bacteroides cellulosilyticus ERR2230100
14 reactions and 1 gene.

1. Chorismate pyruvate lyase (CHRPL), EC 4.1.3.40
   chorismate -> 4-hydroxybenzoate + Pyruvate  (cytosol)
   MetaNetX MNXR1161

2. Hydroxybenzoate octaprenyltransferase (HBZOPT), EC 2.5.1.39
   4-hydroxybenzoate + all-trans-Octaprenyl diphosphate -> 3-Octaprenyl-4-hydroxybenzoate + Diphosphate  (cytosol)
   MetaNetX MNXR55621

3. Octaprenyl-hydroxybenzoate decarboxylase (OPHBDC), EC 4.1.1.-
   3-Octaprenyl-4-hydroxybenzoate + proton -> 2-Octaprenylphenol + Carbon dioxide  (cytosol)
   MetaNetX MNXR3978

4. 2-Octaprenylphenol hydroxylase (anaerobic) (OPHHX3)
   2-Octaprenylphenol + 2 ATP + 3 Water + Nicotinamide adenine dinucleotide -> 2-Octaprenyl-6-hydroxyphenol + 2 ADP + 3 proton + Nicotinamide adenine dinucleotide - reduced + 2 hydrogenphosphate  (cytosol)
   MetaNetX MNXR3981

5. 2-octaprenyl-6-hydroxyphenol methylase (OHPHM), EC 2.1.1.222, 2.1.1.64
   2-Octaprenyl-6-hydroxyphenol + S-Adenosyl-L-methionine -> 2-Octaprenyl-6-methoxyphenol + S-Adenosyl-L-homocysteine + proton  (cytosol)
   Genes: ERR2230100.contigs.RAST.CDS.2116
   MetaNetX MNXR3953

6. 2-octaprenyl-6-methoxyphenol hydroxylase (anaerobic) (OMPHHX3), EC 1.14.13.-
   2-Octaprenyl-6-methoxyphenol + 2 ATP + 3 Water + Nicotinamide adenine dinucleotide -> 2-Octaprenyl-6-methoxy-1,4-benzoquinol + 2 ADP + 3 proton + Nicotinamide adenine dinucleotide - reduced + 2 hydrogenphosphate  (cytosol)

7. 2-Octaprenyl-6-methoxy-benzoquinol methylase (OMBZLM), EC 2.1.1.201
   2-Octaprenyl-6-methoxy-1,4-benzoquinol + S-Adenosyl-L-methionine -> 2-Octaprenyl-3-methyl-6-methoxy- 1,4-benzoquinol + S-Adenosyl-L-homocysteine + proton  (cytosol)
   MetaNetX MNXR69584

8. 2-Octaprenyl-3-methyl-6-methoxy-1,4-benzoquinol hydroxylase (anaerobic) (OMMBLHX3), EC 1.14.13.-
   2-Octaprenyl-3-methyl-6-methoxy- 1,4-benzoquinol + 2 ATP + 3 Water + Nicotinamide adenine dinucleotide -> 2-Octaprenyl-3-methyl-5-hydroxy-6-methoxy-1,4-benzoquinol + 2 ADP + 3 proton + Nicotinamide adenine dinucleotide - reduced + 2 hydrogenphosphate  (cytosol)
   MetaNetX MNXR69587

9. 3-Dimethylubiquinonol 3-methyltransferase (DMQMT), EC 2.1.1.64
   2-Octaprenyl-3-methyl-5-hydroxy-6-methoxy-1,4-benzoquinol + S-Adenosyl-L-methionine -> S-Adenosyl-L-homocysteine + proton + Ubiquinol-8  (cytosol)
   MetaNetX MNXR1632

10. S-adenosylmethione:2-demthylmenaquinone methyltransferase (menaquinone 7), reversed (AMMQT7rev), EC 2.1.1.163
   S-Adenosyl-L-homocysteine + proton + Menaquinone 7 -> 2-Demethylmenaquinone 7 + S-Adenosyl-L-methionine  (cytosol)
   MetaNetX MNXR81103

11. 1,4-dihydroxy-2-naphthoate polyprenyltransferase (DHNAOT7), EC 2.5.1.74
   2-Demethylmenaquinone 7 + Carbon dioxide + Nicotinamide adenine dinucleotide - reduced + Diphosphate -> 1,4-Dihydroxy-2-naphthoate + all-trans-Heptaprenyl diphosphate + Nicotinamide adenine dinucleotide  (cytosol)
   MetaNetX MNXR79883

12. 1,4-dihydroxy-2-naphthoate octaprenyltransferase (DHNAOT4), EC 2.5.1.74
   1,4-Dihydroxy-2-naphthoate + proton + all-trans-Octaprenyl diphosphate -> 2-Demethylmenaquinol 8 + Carbon dioxide + Diphosphate  (cytosol)
   MetaNetX MNXR55224

13. S-adenosylmethione:2-demthylmenaquinole methyltransferase (menaquinone 8) (AMMQLT8), EC 2.1.1.163
   2-Demethylmenaquinol 8 + S-Adenosyl-L-methionine -> S-Adenosyl-L-homocysteine + proton + Menaquinol 8  (cytosol)
   MetaNetX MNXR710

14. 3-demethylubiquinone-9 3-o-methyltransferase (DMQMT2), EC 2.1.1.64
   S-Adenosyl-L-methionine + 2-Octaprenyl-3-methyl-5-hydroxy-6-methoxy-1,4-benzoquinone <-> S-Adenosyl-L-homocysteine + Ubiquinone-8  (cytosol)
   Genes: ERR2230100.contigs.RAST.CDS.2116
   MetaNetX MNXR85363